Pathway: Phenylalanine metabolism - Mycobacterium mantenii
KEGG pathway mman00360
Organism: Mycobacterium mantenii (Prokaryotes > Bacteria > Actinomycetota > Mycobacterium)
The steps and any description are KEGG's general ones. This genome's genes are matched to them by orthology.
Class: Metabolism > Amino acid metabolism

Trans-cinnamate degradation, trans-cinnamate => acetyl-CoA (module M00545, complete in this genome)
(1) trans-Cinnamate => cis-3-(3-Carboxyethenyl)-3,5-cyclohexadiene-1,2-diol. trans-Cinnamate + Oxygen + NADH + H+ <=> cis-3-(3-Carboxyethenyl)-3,5-cyclohexadiene-1,2-diol + NAD+ (R06783, EC 1.14.12.19). Catalysed by 3-phenylpropionate/trans-cinnamate dioxygenase ferredoxin reductase component: MMAN_12160, hcaD (MMAN_42180), MMAN_55680.
(2) cis-3-(3-Carboxyethenyl)-3,5-cyclohexadiene-1,2-diol => trans-2,3-Dihydroxycinnamate. Reaction R06785. No gene is listed for this step.
(3) From the substrate of step 1: trans-Cinnamate => trans-3-Hydroxycinnamate. Reaction R06781. No gene is listed for this step.
(4) trans-3-Hydroxycinnamate => trans-2,3-Dihydroxycinnamate. trans-3-Hydroxycinnamate + Oxygen + NADH + H+ <=> trans-2,3-Dihydroxycinnamate + H2O + NAD+ (R06787, EC 1.14.13.127). Catalysed by 3-(3-hydroxy-phenyl)propionate hydroxylase: mhpA_1 (MMAN_14740), mhpA_2 (MMAN_50350).
(5) trans-2,3-Dihydroxycinnamate => 2-Hydroxy-6-ketononatrienedioate. trans-2,3-Dihydroxycinnamate + Oxygen <=> 2-Hydroxy-6-ketononatrienedioate (R06788, EC 1.13.11.16). Catalysed by 2,3-dihydroxyphenylpropionate 1,2-dioxygenase: mhpB_1 (MMAN_43180), mhpB_2 (MMAN_50360).
(6) 2-Hydroxy-6-ketononatrienedioate => 2-Hydroxy-2,4-pentadienoate. 2-Hydroxy-6-ketononatrienedioate + H2O <=> 2-Hydroxy-2,4-pentadienoate + Fumarate (R06789, EC 3.7.1.14). Catalysed by 2-hydroxy-6-oxonona-2,4-dienedioate hydrolase: MMAN_50340, MMAN_50940.
(7) 2-Hydroxy-2,4-pentadienoate => 4-Hydroxy-2-oxopentanoate. 2-Hydroxy-2,4-pentadienoate + H2O <=> 4-Hydroxy-2-oxopentanoate (R02601, EC 4.2.1.80). Catalysed by 2-keto-4-pentenoate hydratase: hsaE (MMAN_48310).
(8) 4-Hydroxy-2-oxopentanoate => Acetaldehyde. Acetaldehyde + Pyruvate <=> 4-Hydroxy-2-oxopentanoate (R00750, EC 4.1.3.39). Catalysed by 4-hydroxy 2-oxovalerate aldolase: bphI-2 (MMAN_48330).
(9) Acetaldehyde <=> Acetyl-CoA. Acetaldehyde + CoA + NAD+ <=> Acetyl-CoA + NADH + H+ (R00228, EC 1.2.1.10). Catalysed by acetaldehyde dehydrogenase: MMAN_48320.

Further reactions
  2-(1,2-Epoxy-1,2-dihydrophenyl)acetyl-CoA <=> 2-Oxepin-2(3H)-ylideneacetyl-CoA (R09837, EC 5.3.3.18). Catalysed by 2-(1,2-epoxy-1,2-dihydrophenyl)acetyl-CoA isomerase: MMAN_25250, MMAN_43070.
  3-Oxo-5,6-dehydrosuberyl-CoA => 5-Carboxy-2-pentenoyl-CoA. 3-Oxo-5,6-dehydrosuberyl-CoA + CoA <=> 5-Carboxy-2-pentenoyl-CoA + Acetyl-CoA (R09839, EC 2.3.1.223). Catalysed by 2-(1,2-epoxy-1,2-dihydrophenyl)acetyl-CoA isomerase: MMAN_25250, MMAN_43070.
  5-Carboxy-2-pentenoyl-CoA => (3S)-3-Hydroxyadipyl-CoA. 5-Carboxy-2-pentenoyl-CoA + H2O <=> (3S)-3-Hydroxyadipyl-CoA (R06942, EC 4.2.1.17). Catalysed by enoyl-CoA hydratase: echA17 (MMAN_00530), echA12 (MMAN_07070), echA14 (MMAN_24200), echA8 (MMAN_54270).
  (3S)-3-Hydroxyadipyl-CoA => 3-Oxoadipyl-CoA. (3S)-3-Hydroxyadipyl-CoA + NAD+ <=> 3-Oxoadipyl-CoA + NADH + H+ (R06941, EC 1.1.1.157). Catalysed by 3-hydroxybutyryl-CoA dehydrogenase: fadB2 (MMAN_33990).
  3-(2,3-Dihydroxyphenyl)propanoate => 2-Hydroxy-6-oxonona-2,4-diene-1,9-dioate. 3-(2,3-Dihydroxyphenyl)propanoate + Oxygen <=> 2-Hydroxy-6-oxonona-2,4-diene-1,9-dioate (R04376, EC 1.13.11.16). Catalysed by 2,3-dihydroxyphenylpropionate 1,2-dioxygenase: mhpB_1, mhpB_2.
  2-Hydroxy-6-oxonona-2,4-diene-1,9-dioate => Succinate + 2-Hydroxy-2,4-pentadienoate. 2-Hydroxy-2,4-pentadienoate + Succinate <=> 2-Hydroxy-6-oxonona-2,4-diene-1,9-dioate + H2O (R02603, EC 3.7.1.14). Catalysed by 2-hydroxy-6-oxonona-2,4-dienedioate hydrolase: MMAN_50340, MMAN_50940.
  3-(3-Hydroxyphenyl)propanoic acid => 3-(2,3-Dihydroxyphenyl)propanoate. 3-(3-Hydroxyphenyl)propanoic acid + Oxygen + NADH + H+ <=> 3-(2,3-Dihydroxyphenyl)propanoate + H2O + NAD+ (R06786, EC 1.14.13.127). Catalysed by 3-(3-hydroxy-phenyl)propionate hydroxylase: mhpA_1, mhpA_2.
  Phenylpropanoate => cis-3-(Carboxy-ethyl)-3,5-cyclo-hexadiene-1,2-diol. Phenylpropanoate + Oxygen + NADH + H+ <=> cis-3-(Carboxy-ethyl)-3,5-cyclo-hexadiene-1,2-diol + NAD+ (R06782, EC 1.14.12.19). Catalysed by 3-phenylpropionate/trans-cinnamate dioxygenase ferredoxin reductase component: MMAN_12160, hcaD, MMAN_55680.
  Phenylpyruvate <=> L-Phenylalanine. L-Phenylalanine + 2-Oxoglutarate <=> Phenylpyruvate + L-Glutamate (R00694, EC 2.6.1.9). Catalysed by histidinol-phosphate aminotransferase: hisC (MMAN_08340), MMAN_17820, MMAN_31250, pat (MMAN_45050).
  2-Phenylacetamide => Phenylacetic acid. 2-Phenylacetamide + H2O <=> Phenylacetic acid + Ammonia (R02540, EC 3.5.1.4). Catalysed by amidase: amiC (MMAN_02060), amiA2 (MMAN_20420), amiB2 (MMAN_26540), MMAN_48810.
  L-Phenylalanine => 2-Phenylacetamide. L-Phenylalanine + Oxygen <=> 2-Phenylacetamide + CO2 (R00698, EC 1.11.1.21). Catalysed by catalase-peroxidase: katG2 (MMAN_13250).
  Phenethylamine <=> Phenylacetaldehyde. Phenethylamine + Oxygen + H2O <=> Phenylacetaldehyde + Ammonia + Hydrogen peroxide (R02613, EC 1.4.3.4). Catalysed by monoamine oxidase: MMAN_28360, aofH (MMAN_56000).

Modules complete in this genome
  Trans-cinnamate degradation, trans-cinnamate => acetyl-CoA (M00545)
